Lipid A biosynthesis in Pirellulimonas nuda Pla175

Genome GCF_007750855.1 (Planctomycetota); 9 of 9 orthologous groups present.

- LpxA, Acyl-[acyl carrier protein]--UDP-N-acetylglucosamine O-acyltransferase (COG1043; EC 2.3.1.129): Pla175_RS17175 (WP_145287876.1, 268 aa), Pla175_RS22040 (WP_197527062.1, 286 aa)
  a (3R)-hydroxyacyl-[ACP] + UDP-N-acetyl-alpha-D-glucosamine = a UDP-3-O-[(3R)-3-hydroxyacyl]-N-acetyl-alpha-D-glucosamine + holo-[ACP]
- LpxC, UDP-3-O-acyl-N-acetylglucosamine deacetylase (COG0774; EC 3.5.1.108): Pla175_RS17180 (WP_145287880.1, 290 aa)
  a UDP-3-O-[(3R)-3-hydroxyacyl]-N-acetyl-alpha-D-glucosamine + H2O = a UDP-3-O-[(3R)-3-hydroxyacyl]-alpha-D-glucosamine + acetate
- LpxD, UDP-3-O-[3-hydroxymyristoyl] glucosamine N-acyltransferase (COG1044; EC 2.3.1.191): Pla175_RS20350 (WP_145289763.1, 362 aa)
  a UDP-3-O-[(3R)-3-hydroxyacyl]-alpha-D-glucosamine + a (3R)-hydroxyacyl-[ACP] = a UDP-2-N,3-O-bis[(3R)-3-hydroxyacyl]-alpha-D-glucosamine + holo-[ACP] + H(+)
- LpxB, Lipid A disaccharide synthetase (COG0763; EC 2.4.1.182): Pla175_RS06115 (WP_145282150.1, 401 aa)
  a lipid X + a UDP-2-N,3-O-bis[(3R)-3-hydroxyacyl]-alpha-D-glucosamine = a lipid A disaccharide + UDP + H(+)
- LpxK, Tetraacyldisaccharide-1-P 4'-kinase (Lipid A 4'-kinase) (COG1663; EC 2.7.1.130): Pla175_RS24105 (WP_145291604.1, 365 aa)
  a lipid A disaccharide + ATP = a lipid IVA + ADP + H(+)
- KdsA, 3-deoxy-D-manno-octulosonic acid (KDO) 8-phosphate synthase (COG2877; EC 2.5.1.55): Pla175_RS06030 (WP_145282117.1, 281 aa)
  D-arabinose 5-phosphate + phosphoenolpyruvate + H2O = 3-deoxy-alpha-D-manno-2-octulosonate-8-phosphate + phosphate
- KdsB, CMP-2-keto-3-deoxyoctulosonic acid synthetase (COG1212; EC 2.7.7.38): Pla175_RS07710 (WP_145282820.1, 247 aa)
  3-deoxy-alpha-D-manno-oct-2-ulosonate + CTP = CMP-3-deoxy-beta-D-manno-octulosonate + diphosphate
- KdtA, 3-deoxy-D-manno-octulosonic-acid transferase (COG1519; EC 2.4.99.12;EC 2.4.99.13): Pla175_RS07595 (WP_145282773.1, 442 aa)
  a lipid IVA + CMP-3-deoxy-beta-D-manno-octulosonate = an alpha-Kdo-(2->6)-lipid IVA + CMP + H(+); an alpha-Kdo-(2->6)-lipid IVA + CMP-3-deoxy-beta-D-manno-octulosonate = an alpha-Kdo-(2->4)-alpha-Kdo-(2->6)-lipid IVA + CMP + H(+)
- LpxP, Palmitoleoyl-ACP: Kdo2-lipid-IV acyltransferase (COG1560; EC 2.3.1.242): Pla175_RS17020 (WP_197526924.1, 316 aa)
  (9Z)-hexadecenoyl-[ACP] + alpha-Kdo-(2->4)-alpha-Kdo-(2->6)-lipid IVA (E. coli) = (9Z)-hexadecenoyl-(Kdo)2-lipid IVA (E. coli) + holo-[ACP]
